16S rRNA modification in Commensalibacter melissae AMU001

Genome GCF_003691365.1 (Alphaproteobacteria); 11 of 16 orthologous groups present.

- RsmA, 16S rRNA A1518 and A1519 N6-dimethyltransferase RsmA/KsgA/DIM1 (COG0030; EC 2.1.1.182): D9V35_RS06730 (WP_122123872.1, 283 aa)
- RsmB, 16S rRNA C967 or C1407 C5-methylase, RsmB/RsmF family (COG0144; EC 2.1.1.176): D9V35_RS01900 (WP_240993389.1, 440 aa), D9V35_RS04965 (WP_122123620.1, 431 aa)
- RsmD, 16S rRNA G966 N2-methylase RsmD (COG0742; EC 2.1.1.171): D9V35_RS08560 (WP_122124135.1, 185 aa)
- RsmE, 16S rRNA U1498 N3-methylase RsmE (COG1385; EC 2.1.1.193): D9V35_RS09150 (WP_122124218.1, 244 aa)
- RsmG, 16S rRNA G527 N7-methylase RsmG (COG0357; EC 2.1.1.170): D9V35_RS08725 (WP_240993370.1, 206 aa)
- RmsH, 16S rRNA C1402 N4-methylase RsmH (COG0275; EC 2.1.1.199): D9V35_RS07330 (WP_122123949.1, 325 aa)
- RsmI, 16S rRNA C1402 (ribose-2'-O) methylase RsmI (COG0313; EC 2.1.1.198): D9V35_RS00015 (WP_122122804.1, 307 aa)
- RimM, 16S rRNA maturation factor RimM (COG0806): D9V35_RS03975 (WP_122123464.1, 185 aa)
- RsuA, 16S rRNA U516 or 23S rRNA U2605 pseudouridylate synthase RsuA (COG1187; EC 5.4.99.19): D9V35_RS08555 (WP_122124134.1, 258 aa)
- YbeY, 16S rRNA maturation RNase YbeY (COG0319): D9V35_RS03220 (WP_122123347.1, 165 aa)
- RlmE, 16S rRNA U1369 methylase RlmE/FtsJ (COG0293): D9V35_RS04975 (WP_122123622.1, 239 aa)
Not found in this genome: RsmC (COG2813), IMP4 (COG2136), Nop10 (COG2260), Tsr3 (COG2042), GAR1 (COG3277)
